Organism: Oryza sativa Kitaake
Source: MapMan bin assignment (PLAZA 5.0)

Genes assigned to this bin (1):
- OsKitaake09g061000

MapMan bin: Coenzyme metabolism > iron-sulfur cluster assembly machinery > mitochondrial ISC system > assembly phase > cysteine desulfurase (NFS1)
Identifier: 7.11.2.1.1
Parent bin: Coenzyme metabolism > iron-sulfur cluster assembly machinery > mitochondrial ISC system > assembly phase
